One subsystem of Gut microbiome atlas model msp_1479, a genome-scale metabolic model of unclassified Clostridium (metagenomic species pangenome msp_1479): 6 reactions.
The model file names no subsystems; reactions are grouped by the subsystem or pathway that their identifiers have in BiGG, VMH, KEGG or MetaCyc, so a group may be only a fragment of its pathway.

1. Undecaprenyl-diphosphate phosphohydrolase, EC 3.6.1.27
   H2O + Bactoprenyl diphosphate => Phosphate + H+ + Undecaprenylphosphate  (cytosol)

2. UDPMurAc(oyl-L-Ala-D-gamma-Glu-L-Lys-D-Ala-D-Ala):undecaprenyl-, EC 2.7.8.13
   Undecaprenylphosphate + UDPMurAc(oyl-L-Ala-D-gamma-Glu-L-Lys-D-Ala-D-Ala) <=> UMP + MurAc(oyl-L-Ala-D-gamma-Glu-L-Lys-D-Ala-D-Ala)-diphospho- undecaprenol  (cytosol)

3. UDPMurAc(oyl-L-Ala-D-gamma-Glu-L-Lys-D-Ala-D-Ala):undecaprenyl-, EC 2.7.8.13
   Undecaprenylphosphate + UDP-N-acetylmuramoyl-L-alanyl-D-glutamyl-6-carboxy-L-lysyl-D-alanyl- D-alanine <=> UMP + Undecaprenyl-diphospho-N-acetylmuramoyl-L-alanyl-D-glutamyl-meso-2-6-diaminopimeloyl-D-alanyl-D-alanine  (cytosol)

4. UDP-N-acetylglucosamine-N-acetylmuramyl-(pentapeptide)pyrophosphoryl-undecaprenol N-acetylglucosamine transferase, EC 2.4.1.227
   UDP-N-acetylglucosamine + Undecaprenyl-diphospho-N-acetylmuramoyl-L-alanyl-D-glutamyl-meso-2-6-diaminopimeloyl-D-alanyl-D-alanine <=> UDP + Undecaprenyl-diphospho-N-acetylmuramoyl--N-acetylglucosamine-L-ala-D-glu-meso-2-6-diaminopimeloyl-D-ala-D-ala  (cytosol)

5. UDP-N-acetylglucosamine-N-acetylmuramyl-(pentapeptide)pyrophosphoryl-undecaprenol N-acetylglucosamine transferase, EC 2.4.1.227
   UDP-N-acetylglucosamine + MurAc(oyl-L-Ala-D-gamma-Glu-L-Lys-D-Ala-D-Ala)-diphospho- undecaprenol <=> UDP + Undecaprenyl-diphospho-N-acetylmuramoyl-(N-acetylglucosamine)-L-alanyl-gamma-D-glutamyl-L-lysyl-D-alanyl-D-alanine  (cytosol)

6. Undecaprenyl-diphospho-N-acetylmuramoyl-(N-acetylglucosamine)-, EC 6.3.1.2
   ATP + NH3 + Undecaprenyl-diphospho-N-acetylmuramoyl-(N-acetylglucosamine)-L-alanyl-gamma-D-glutamyl-L-lysyl-D-alanyl-D-alanine => ADP + Phosphate + H+ + Undecaprenyl-diphospho-N-acetylmuramoyl-(N-acetylglucosamine)-L-alanyl-D-isoglutaminyl-L-lysyl-D-alanyl-D-alanine  (cytosol)

Subsystem: Peptidoglycan biosynthesis